Protein lipoylation via exogenous pathway in Brumimicrobium salinarum

Class: Protein modification. Proteins placed by automatic annotation (unreviewed entries).

Sub-pathway: protein N(6)-(lipoyl)lysine from lipoate
Step 1 of 2: lipoate--protein ligase (EC 6.3.1.20). Genes: CW751_01595 (A0A2I0R646)
  L-lysyl-[lipoyl-carrier protein] + (R)-lipoate + ATP = N(6)-[(R)-lipoyl]-L-lysyl-[lipoyl-carrier protein] + AMP + diphosphate + H(+) [RHEA:49288]
